One subsystem of phaeogem Hapterophycus canaliculatus MALE, a genome-scale metabolic model of Hapterophycus canaliculatus: 8 reactions and 30 genes.

- H2O + L-arginine <-> urea + L-ornithine in the cytosol. L-Arginine amidinohydrolase, encoded by (H_canaliculatus_M_contigs7696_1_1) or (H_canaliculatus_M_contigs11252_1_1).
- L-ornithine + carbamoyl phosphate <-> H+ + L-citrulline + phosphate in the cytosol. Carbamoyl-phosphate:L-ornithine carbamoyltransferase, encoded by (H_canaliculatus_M_contigs51269_1_1 and H_canaliculatus_M_contigs67599_1_1 and H_canaliculatus_M_contigs33157_2_1) or (H_canaliculatus_M_contigs51269_1_1 and H_canaliculatus_M_contigs67599_1_1 and H_canaliculatus_M_contigs60927_1_1 and H_canaliculatus_M_contigs33157_2_1) or (H_canaliculatus_M_contigs37213_1_1 and H_canaliculatus_M_contigs12537_1_1) or (H_canaliculatus_M_contigs37213_1_1) or (H_canaliculatus_M_contigs33157_2_1) or (H_canaliculatus_M_contigs60927_1_1) or (H_canaliculatus_M_contigs51269_1_1 and H_canaliculatus_M_contigs33157_2_1) or (H_canaliculatus_M_contigs67599_1_1).
- L-ornithine + 2-oxoglutarate <-> L-glutamate + L-glutamate-5-semialdehyde in the cytosol. Ornithine--oxo-glutarate aminotransferase, encoded by (H_canaliculatus_M_contigs64639_1_1 and H_canaliculatus_M_contigs52106_1_1) or (H_canaliculatus_M_contigs19444_1_1 and H_canaliculatus_M_contigs52106_1_1 and H_canaliculatus_M_contigs64639_1_1 and H_canaliculatus_M_contigs32654_1_1 and H_canaliculatus_M_contigs47199_2_1) or (H_canaliculatus_M_contigs19444_1_1 and H_canaliculatus_M_contigs47199_2_1) or (H_canaliculatus_M_contigs64639_1_1) or (H_canaliculatus_M_contigs32654_1_1).
- L-glutamate + ATP -> γ-L-glutamyl 5-phosphate + ADP in the cytosol. ATP:L-glutamate 5-phosphotransferase, encoded by (H_canaliculatus_M_contigs48812_1_2) or (H_canaliculatus_M_contigs1363_2_1) or (H_canaliculatus_M_contigs1363_2_1 and H_canaliculatus_M_contigs70020_1_1 and H_canaliculatus_M_contigs48812_1_2 and H_canaliculatus_M_contigs50545_1_1 and H_canaliculatus_M_contigs74862_1_1) or (H_canaliculatus_M_contigs44072_1_1 and H_canaliculatus_M_contigs34332_1_1) or (H_canaliculatus_M_contigs1363_2_1 and H_canaliculatus_M_contigs70020_1_1 and H_canaliculatus_M_contigs48812_1_2 and H_canaliculatus_M_contigs34332_1_1 and H_canaliculatus_M_contigs44072_1_1 and H_canaliculatus_M_contigs50545_1_1 and H_canaliculatus_M_contigs74862_1_1) or (H_canaliculatus_M_contigs34332_1_1) or (H_canaliculatus_M_contigs44072_1_1) or (H_canaliculatus_M_contigs70020_1_1) or (H_canaliculatus_M_contigs50545_1_1).
- γ-L-glutamyl 5-phosphate + NADPH + H+ -> L-glutamate-5-semialdehyde + phosphate + NADP+ in the cytosol. L-Glutamate-5-semialdehyde:NADP+ 5-oxidoreductase (phosphorylationg), encoded by (H_canaliculatus_M_contigs48812_1_2) or (H_canaliculatus_M_contigs1363_2_1) or (H_canaliculatus_M_contigs1363_2_1 and H_canaliculatus_M_contigs70020_1_1 and H_canaliculatus_M_contigs48812_1_2 and H_canaliculatus_M_contigs50545_1_1 and H_canaliculatus_M_contigs74862_1_1) or (H_canaliculatus_M_contigs44072_1_1 and H_canaliculatus_M_contigs34332_1_1) or (H_canaliculatus_M_contigs1363_2_1 and H_canaliculatus_M_contigs70020_1_1 and H_canaliculatus_M_contigs48812_1_2 and H_canaliculatus_M_contigs34332_1_1 and H_canaliculatus_M_contigs44072_1_1 and H_canaliculatus_M_contigs50545_1_1 and H_canaliculatus_M_contigs74862_1_1) or (H_canaliculatus_M_contigs34332_1_1) or (H_canaliculatus_M_contigs44072_1_1) or (H_canaliculatus_M_contigs70020_1_1) or (H_canaliculatus_M_contigs54840_1_1).
- H+ + H2O + (S)-1-pyrroline-5-carboxylate <-> L-glutamate-5-semialdehyde in the cytosol. L-glutamate 5-semialdehyde dehydratase (spontaneous), no gene assigned.
- L-glutamine + H2O -> L-glutamate + ammonia + H+ in the cytosol. L-Glutamine amidohydrolase, encoded by (H_canaliculatus_M_contigs2785_1_1) or (H_canaliculatus_M_contigs61414_1_1).
- an electron-transfer quinone + L-proline -> an electron-transfer quinol + H+ + (S)-1-pyrroline-5-carboxylate in the cytosol. RXN-14903, encoded by (H_canaliculatus_M_contigs27404_1_1 and H_canaliculatus_M_contigs40585_1_1 and H_canaliculatus_M_contigs75046_1_1 and H_canaliculatus_M_contigs56122_1_1 and H_canaliculatus_M_contigs45790_1_1 and H_canaliculatus_M_contigs26348_1_1) or (H_canaliculatus_M_contigs70341_1_1).

Genes: H_canaliculatus_M_contigs7696_1_1, H_canaliculatus_M_contigs11252_1_1, H_canaliculatus_M_contigs2785_1_1, H_canaliculatus_M_contigs61414_1_1, H_canaliculatus_M_contigs48812_1_2, H_canaliculatus_M_contigs1363_2_1, H_canaliculatus_M_contigs70020_1_1, H_canaliculatus_M_contigs50545_1_1, H_canaliculatus_M_contigs74862_1_1, H_canaliculatus_M_contigs44072_1_1, H_canaliculatus_M_contigs34332_1_1, H_canaliculatus_M_contigs54840_1_1, H_canaliculatus_M_contigs51269_1_1, H_canaliculatus_M_contigs67599_1_1, H_canaliculatus_M_contigs33157_2_1, H_canaliculatus_M_contigs60927_1_1, H_canaliculatus_M_contigs37213_1_1, H_canaliculatus_M_contigs12537_1_1, H_canaliculatus_M_contigs64639_1_1, H_canaliculatus_M_contigs52106_1_1, H_canaliculatus_M_contigs19444_1_1, H_canaliculatus_M_contigs32654_1_1, H_canaliculatus_M_contigs47199_2_1, H_canaliculatus_M_contigs27404_1_1, H_canaliculatus_M_contigs40585_1_1, H_canaliculatus_M_contigs75046_1_1, H_canaliculatus_M_contigs56122_1_1, H_canaliculatus_M_contigs45790_1_1, H_canaliculatus_M_contigs26348_1_1, H_canaliculatus_M_contigs70341_1_1

Subsystem: L-citrulline biosynthesis